A KEGG organism pathway
Organism: Tunturiibacter empetritectus (Prokaryotes > Bacteria > Acidobacteriota > Tunturiibacter)
Genes are placed on KEGG's reference pathway by orthology. The organism may not use every step.
Only part of this genome's gene assignments is listed here.

Genes:
  ligA (RBB75_09455): DNA ligase (NAD+) [K01972; EC 6.5.1.2]
  dnaE (RBB75_17685): DNA polymerase III subunit alpha [K02337; EC 2.7.7.7]
  dnaN (RBB75_07585): DNA polymerase III subunit beta [K02338; EC 2.7.7.7]
  holA (RBB75_02515): DNA polymerase III subunit delta [K02340; EC 2.7.7.7]
  dnaX (RBB75_18655): DNA polymerase III subunit gamma/tau [K02343; EC 2.7.7.7]
  mutS (RBB75_18965): DNA mismatch repair protein MutS [K03555]
  mutL (RBB75_14055): DNA mismatch repair protein MutL [K03572]
  xseA (RBB75_14165): exodeoxyribonuclease VII large subunit [K03601; EC 3.1.11.6]
  xseB (RBB75_02800): exodeoxyribonuclease VII small subunit [K03602; EC 3.1.11.6]
  recJ (RBB75_18395): single-stranded-DNA-specific exonuclease [K07462; EC 3.1.-.-]

This pathway is Mismatch repair - Tunturiibacter empetritectus.
KEGG pathway temp03430
Class: Genetic Information Processing > Replication and repair
